Respiration in Lactobacillus gasseri MV 22
Subsystem of AGORA2 Lactobacillus gasseri MV 22, a genome-scale metabolic model of Lactobacillus gasseri MV 22, version 2.01. It holds 7 reactions and 12 genes.
Reactions are grouped by the subsystem they have in other AGORA2 strains.

reaction | equation | compartment | EC | gene rule | PMID
ATPS4: ATP synthase (four protons for one ATP) | ADP [cytoplasm] + 4 H+ [extracellular] + phosphate [cytoplasm] → ATP [cytoplasm] + H2O [cytoplasm] + 3 H+ [cytoplasm] | several | 3.6.3.14 | Lactobacillus_gasseri_MV_22__.RAST.CDS.608 and unknown genes and Lactobacillus_gasseri_MV_22__.RAST.CDS.606 and unknown gene and Lactobacillus_gasseri_MV_22__.RAST.CDS.604 and Lactobacillus_gasseri_MV_22__.RAST.CDS.605 and Lactobacillus_gasseri_MV_22__.RAST.CDS.607 | -
CYTBD: cytochrome oxidase bd (ubiquinol-8: 2 protons) | 2 H+ [cytoplasm] + 0.5 O2 [cytoplasm] + Ubiquinol-8 [cytoplasm] → H2O [cytoplasm] + 2 H+ [extracellular] + Ubiquinone-8 [cytoplasm] | several | 1.10.3.14 | (Lactobacillus_gasseri_MV_22__.RAST.CDS.2126 and Lactobacillus_gasseri_MV_22__.RAST.CDS.2127) or unknown genes and (Lactobacillus_gasseri_MV_22__.RAST.CDS.2122 or Lactobacillus_gasseri_MV_22__.RAST.CDS.2123) and unknown gene and (Lactobacillus_gasseri_MV_22__.RAST.CDS.2125 or Lactobacillus_gasseri_MV_22__.RAST.CDS.2124)) | -
HYD1: hydrogenase (ubiquinone-8: 2 protons) | Hydrogen [cytoplasm] + 2 H+ [cytoplasm] + Ubiquinone-8 [cytoplasm] → 2 H+ [extracellular] + Ubiquinol-8 [cytoplasm] | several | 1.12.99.6 | unknown gene and Lactobacillus_gasseri_MV_22__.RAST.CDS.2127 and unknown genes | -
NADH5: NADH dehydrogenase (ubiquinone-8 ) | H+ + NADH + Ubiquinone-8 → NAD+ + Ubiquinol-8 | cytoplasm | 1.6.5.3 | Lactobacillus_gasseri_MV_22__.RAST.CDS.788 | -
NADH9: NADH dehydrogenase (demethylmenaquinone-8 & 0 protons) | 2-Demethylmenaquinone 8 + H+ + NADH → 2-Demethylmenaquinol 8 + NAD+ | cytoplasm | 1.6.5.3 | Lactobacillus_gasseri_MV_22__.RAST.CDS.788 | -
CYTBD2: cytochrome oxidase bd (menaquinol-8: 2 protons) | 2 H+ [cytoplasm] + Menaquinol 8 [cytoplasm] + 0.5 O2 [cytoplasm] → H2O [cytoplasm] + 2 H+ [extracellular] + Menaquinone 8 [cytoplasm] | several | 1.10.3.12 | Lactobacillus_gasseri_MV_22__.RAST.CDS.2127 or Lactobacillus_gasseri_MV_22__.RAST.CDS.2126 | -
NADH10: NADH dehydrogenase (menaquinone-8 & 0 protons) | H+ + Menaquinone 8 + NADH → Menaquinol 8 + NAD+ | cytoplasm | 1.6.5.3 | Lactobacillus_gasseri_MV_22__.RAST.CDS.788 | -